TRNA-queuosine biosynthesis in Paenalicyclobacillus macrosporangiidus

Class: tRNA modification. Proteins placed by automatic annotation (unreviewed entries).

Member: preQ1 synthase (EC 1.7.1.13). Genes: queF (SAMN05421543_12438, A0A1I7L4H5)
  7-aminomethyl-7-carbaguanine + 2 NADP(+) = 7-cyano-7-carbaguanine + 2 NADPH + 3 H(+) [RHEA:13409]
Member: tRNA-guanosine(34) preQ1 transglycosylase (EC 2.4.2.29). Genes: tgt (SAMN05421543_10836, A0A1I7J0C6)
  7-aminomethyl-7-carbaguanine + guanosine(34) in tRNA = 7-aminomethyl-7-carbaguanosine(34) in tRNA + guanine [RHEA:24104]
Member: S-adenosylmethionine:tRNA ribosyltransferase-isomerase (EC 2.4.99.17). Genes: queA (SAMN05421543_10837, A0A1I7J0D9)
  7-aminomethyl-7-carbaguanosine(34) in tRNA + S-adenosyl-L-methionine = epoxyqueuosine(34) in tRNA + adenine + L-methionine + 2 H(+) [RHEA:32155]
